Organism: Pseudotsuga menziesii
Source: PlantRegMap (part 3 of 3)
Method: promoter scan with the factor's binding motif, no further support

Genes with the motif in their promoter, continued:
PSME_00039228, PSME_00039275, PSME_00039285, PSME_00039315, PSME_00039319, PSME_00039322, PSME_00039324, PSME_00039331, PSME_00039345, PSME_00039351, PSME_00039359, PSME_00039426, PSME_00039427, PSME_00039476, PSME_00039487, PSME_00039493, PSME_00039497, PSME_00039498, PSME_00039502, PSME_00039516, PSME_00039517, PSME_00039519, PSME_00039526, PSME_00039528, PSME_00039546,
PSME_00039592, PSME_00039595, PSME_00039603, PSME_00039616, PSME_00039623, PSME_00039638, PSME_00039640, PSME_00039643, PSME_00039655, PSME_00039670, PSME_00039698, PSME_00039699, PSME_00039703, PSME_00039717, PSME_00039718, PSME_00039730, PSME_00039731, PSME_00039745, PSME_00039769, PSME_00039776, PSME_00039781, PSME_00039787, PSME_00039798, PSME_00039803, PSME_00039836,
PSME_00039854, PSME_00039857, PSME_00039864, PSME_00039865, PSME_00039904, PSME_00039932, PSME_00039933, PSME_00039944, PSME_00039954, PSME_00039966, PSME_00039971, PSME_00040003, PSME_00040006, PSME_00040021, PSME_00040023, PSME_00040026, PSME_00040047, PSME_00040055, PSME_00040069, PSME_00040073, PSME_00040082, PSME_00040098, PSME_00040119, PSME_00040128, PSME_00040129,
PSME_00040138, PSME_00040146, PSME_00040147, PSME_00040148, PSME_00040167, PSME_00040172, PSME_00040183, PSME_00040189, PSME_00040191, PSME_00040193, PSME_00040201, PSME_00040204, PSME_00040211, PSME_00040227, PSME_00040244, PSME_00040248, PSME_00040259, PSME_00040273, PSME_00040278, PSME_00040305, PSME_00040306, PSME_00040309, PSME_00040322, PSME_00040324, PSME_00040343,
PSME_00040353, PSME_00040362, PSME_00040371, PSME_00040372, PSME_00040376, PSME_00040387, PSME_00040396, PSME_00040399, PSME_00040419, PSME_00040526, PSME_00040535, PSME_00040540, PSME_00040546, PSME_00040547, PSME_00040564, PSME_00040570, PSME_00040573, PSME_00040588, PSME_00040595, PSME_00040635, PSME_00040644, PSME_00040645, PSME_00040653, PSME_00040661, PSME_00040668,
PSME_00040671, PSME_00040673, PSME_00040674, PSME_00040676, PSME_00040714, PSME_00040723, PSME_00040761, PSME_00040762, PSME_00040767, PSME_00040776, PSME_00040788, PSME_00040793, PSME_00040842, PSME_00040854, PSME_00040860, PSME_00040863, PSME_00040897, PSME_00040951, PSME_00040974, PSME_00040985, PSME_00040987, PSME_00041008, PSME_00041014, PSME_00041028, PSME_00041031,
PSME_00041038, PSME_00041046, PSME_00041057, PSME_00041067, PSME_00041074, PSME_00041075, PSME_00041093, PSME_00041097, PSME_00041144, PSME_00041165, PSME_00041207, PSME_00041219, PSME_00041220, PSME_00041223, PSME_00041235, PSME_00041263, PSME_00041287, PSME_00041302, PSME_00041328, PSME_00041334, PSME_00041345, PSME_00041361, PSME_00041370, PSME_00041388, PSME_00041395,
PSME_00041418, PSME_00041428, PSME_00041436, PSME_00041440, PSME_00041442, PSME_00041443, PSME_00041467, PSME_00041470, PSME_00041511, PSME_00041517, PSME_00041527, PSME_00041535, PSME_00041544, PSME_00041548, PSME_00041558, PSME_00041560, PSME_00041584, PSME_00041616, PSME_00041629, PSME_00041641, PSME_00041642, PSME_00041648, PSME_00041656, PSME_00041686, PSME_00041694,
PSME_00041695, PSME_00041697, PSME_00041717, PSME_00041725, PSME_00041749, PSME_00041770, PSME_00041771, PSME_00041775, PSME_00041792, PSME_00041803, PSME_00041810, PSME_00041815, PSME_00041819, PSME_00041833, PSME_00041834, PSME_00041838, PSME_00041855, PSME_00041868, PSME_00041869, PSME_00041874, PSME_00041881, PSME_00041896, PSME_00041900, PSME_00041901, PSME_00041903,
PSME_00041915, PSME_00041918, PSME_00041927, PSME_00041931, PSME_00041951, PSME_00041960, PSME_00041968, PSME_00041975, PSME_00041976, PSME_00041994, PSME_00042005, PSME_00042017, PSME_00042022, PSME_00042024, PSME_00042029, PSME_00042032, PSME_00042053, PSME_00042086, PSME_00042092, PSME_00042100, PSME_00042145, PSME_00042146, PSME_00042151, PSME_00042153, PSME_00042167,
PSME_00042168, PSME_00042175, PSME_00042177, PSME_00042187, PSME_00042198, PSME_00042221, PSME_00042225, PSME_00042226, PSME_00042228, PSME_00042249, PSME_00042251, PSME_00042261, PSME_00042277, PSME_00042278, PSME_00042296, PSME_00042297, PSME_00042313, PSME_00042314, PSME_00042322, PSME_00042340, PSME_00042362, PSME_00042375, PSME_00042399, PSME_00042400, PSME_00042409,
PSME_00042425, PSME_00042447, PSME_00042474, PSME_00042517, PSME_00042518, PSME_00042524, PSME_00042525, PSME_00042527, PSME_00042530, PSME_00042534, PSME_00042551, PSME_00042553, PSME_00042564, PSME_00042576, PSME_00042579, PSME_00042580, PSME_00042582, PSME_00042585, PSME_00042620, PSME_00042621, PSME_00042626, PSME_00042643, PSME_00042649, PSME_00042655, PSME_00042685,
PSME_00042698, PSME_00042703, PSME_00042704, PSME_00042712, PSME_00042722, PSME_00042732, PSME_00042733, PSME_00042751, PSME_00042756, PSME_00042773, PSME_00042777, PSME_00042781, PSME_00042798, PSME_00042807, PSME_00042820, PSME_00042821, PSME_00042840, PSME_00042841, PSME_00042858, PSME_00042865, PSME_00042888, PSME_00042889, PSME_00042900, PSME_00042915, PSME_00042916,
PSME_00042924, PSME_00042926, PSME_00042934, PSME_00042936, PSME_00042961, PSME_00042970, PSME_00042976, PSME_00042984, PSME_00042995, PSME_00043004, PSME_00043005, PSME_00043008, PSME_00043011, PSME_00043044, PSME_00043106, PSME_00043116, PSME_00043123, PSME_00043161, PSME_00043166, PSME_00043172, PSME_00043176, PSME_00043184, PSME_00043202, PSME_00043216, PSME_00043217,
PSME_00043219, PSME_00043225, PSME_00043240, PSME_00043248, PSME_00043257, PSME_00043265, PSME_00043270, PSME_00043273, PSME_00043289, PSME_00043306, PSME_00043308, PSME_00043323, PSME_00043339, PSME_00043359, PSME_00043368, PSME_00043380, PSME_00043386, PSME_00043390, PSME_00043391, PSME_00043400, PSME_00043404, PSME_00043414, PSME_00043415, PSME_00043425, PSME_00043430,
PSME_00043442, PSME_00043477, PSME_00043516, PSME_00043545, PSME_00043584, PSME_00043585, PSME_00043618, PSME_00043627, PSME_00043645, PSME_00043652, PSME_00043657, PSME_00043664, PSME_00043683, PSME_00043689, PSME_00043693, PSME_00043702, PSME_00043712, PSME_00043729, PSME_00043747, PSME_00043752, PSME_00043767, PSME_00043768, PSME_00043772, PSME_00043779, PSME_00043791,
PSME_00043800, PSME_00043812, PSME_00043818, PSME_00043819, PSME_00043826, PSME_00043832, PSME_00043839, PSME_00043855, PSME_00043856, PSME_00043857, PSME_00043870, PSME_00043881, PSME_00043882, PSME_00043904, PSME_00043936, PSME_00043961, PSME_00043965, PSME_00043991, PSME_00044013, PSME_00044028, PSME_00044032, PSME_00044051, PSME_00044069, PSME_00044083, PSME_00044094,
PSME_00044095, PSME_00044100, PSME_00044102, PSME_00044104, PSME_00044117, PSME_00044122, PSME_00044124, PSME_00044128, PSME_00044133, PSME_00044139, PSME_00044140, PSME_00044143, PSME_00044151, PSME_00044157, PSME_00044166, PSME_00044175, PSME_00044180, PSME_00044207, PSME_00044223, PSME_00044224, PSME_00044235, PSME_00044239, PSME_00044240, PSME_00044265, PSME_00044297,
PSME_00044301, PSME_00044303, PSME_00044321, PSME_00044357, PSME_00044358, PSME_00044362, PSME_00044364, PSME_00044376, PSME_00044377, PSME_00044393, PSME_00044428, PSME_00044435, PSME_00044437, PSME_00044445, PSME_00044447, PSME_00044449, PSME_00044453, PSME_00044457, PSME_00044474, PSME_00044482, PSME_00044490, PSME_00044499, PSME_00044505, PSME_00044524, PSME_00044554,
PSME_00044558, PSME_00044576, PSME_00044600, PSME_00044601, PSME_00044624, PSME_00044635, PSME_00044644, PSME_00044656, PSME_00044667, PSME_00044675, PSME_00044677, PSME_00044679, PSME_00044684, PSME_00044701, PSME_00044706, PSME_00044708, PSME_00044724, PSME_00044741, PSME_00044748, PSME_00044752, PSME_00044753, PSME_00044790, PSME_00044793, PSME_00044801, PSME_00044829,
PSME_00044833, PSME_00044845, PSME_00044863, PSME_00044877, PSME_00044884, PSME_00044894, PSME_00044900, PSME_00044918, PSME_00044923, PSME_00044924, PSME_00044934, PSME_00044938, PSME_00044945, PSME_00044948, PSME_00044961, PSME_00044965, PSME_00044976, PSME_00044988, PSME_00045034, PSME_00045038, PSME_00045044, PSME_00045085, PSME_00045087, PSME_00045091, PSME_00045106,
PSME_00045108, PSME_00045122, PSME_00045133, PSME_00045144, PSME_00045154, PSME_00045158, PSME_00045169, PSME_00045170, PSME_00045176, PSME_00045178, PSME_00045182, PSME_00045200, PSME_00045203, PSME_00045225, PSME_00045226, PSME_00045231, PSME_00045247, PSME_00045260, PSME_00045275, PSME_00045288, PSME_00045319, PSME_00045320, PSME_00045340, PSME_00045350, PSME_00045352,
PSME_00045370, PSME_00045379, PSME_00045381, PSME_00045385, PSME_00045398, PSME_00045400, PSME_00045401, PSME_00045409, PSME_00045426, PSME_00045434, PSME_00045439, PSME_00045442, PSME_00045443, PSME_00045458, PSME_00045476, PSME_00045478, PSME_00045482, PSME_00045492, PSME_00045499, PSME_00045504, PSME_00045517, PSME_00045523, PSME_00045526, PSME_00045538, PSME_00045555,
PSME_00045558, PSME_00045564, PSME_00045567, PSME_00045576, PSME_00045597, PSME_00045607, PSME_00045632, PSME_00045654, PSME_00045655, PSME_00045656, PSME_00045671, PSME_00045683, PSME_00045684, PSME_00045704, PSME_00045712, PSME_00045719, PSME_00045743, PSME_00045744, PSME_00045745, PSME_00045755, PSME_00045756, PSME_00045758, PSME_00045759, PSME_00045773, PSME_00045778,
PSME_00045784, PSME_00045792, PSME_00045796, PSME_00045805, PSME_00045807, PSME_00045811, PSME_00045827, PSME_00045834, PSME_00045853, PSME_00045890, PSME_00045891, PSME_00045904, PSME_00045907, PSME_00045908, PSME_00045911, PSME_00045934, PSME_00045939, PSME_00045945, PSME_00045946, PSME_00045957, PSME_00045960, PSME_00045969, PSME_00045970, PSME_00045990, PSME_00046004,
PSME_00046005, PSME_00046007, PSME_00046023, PSME_00046031, PSME_00046035, PSME_00046045, PSME_00046049, PSME_00046056, PSME_00046077, PSME_00046078, PSME_00046083, PSME_00046084, PSME_00046086, PSME_00046089, PSME_00046103, PSME_00046107, PSME_00046114, PSME_00046144, PSME_00046160, PSME_00046172, PSME_00046196, PSME_00046198, PSME_00046199, PSME_00046206, PSME_00046208,
PSME_00046210, PSME_00046239, PSME_00046268, PSME_00046270, PSME_00046282, PSME_00046284, PSME_00046285, PSME_00046301, PSME_00046302, PSME_00046304, PSME_00046305, PSME_00046310, PSME_00046311, PSME_00046314, PSME_00046323, PSME_00046325, PSME_00046340, PSME_00046361, PSME_00046374, PSME_00046393, PSME_00046427, PSME_00046447, PSME_00046452, PSME_00046467, PSME_00046501,
PSME_00046504, PSME_00046524, PSME_00046539, PSME_00046553, PSME_00046566, PSME_00046570, PSME_00046573, PSME_00046576, PSME_00046582, PSME_00046593, PSME_00046598, PSME_00046600, PSME_00046617, PSME_00046649, PSME_00046651, PSME_00046653, PSME_00046664, PSME_00046665, PSME_00046670, PSME_00046679, PSME_00046688, PSME_00046691, PSME_00046697, PSME_00046701, PSME_00046709,
PSME_00046711, PSME_00046717, PSME_00046724, PSME_00046739, PSME_00046747, PSME_00046752, PSME_00046760, PSME_00046763, PSME_00046764, PSME_00046769, PSME_00046795, PSME_00046800, PSME_00046818, PSME_00046840, PSME_00046848, PSME_00046864, PSME_00046874, PSME_00046876, PSME_00046880, PSME_00046892, PSME_00046896, PSME_00046897, PSME_00046912, PSME_00046941, PSME_00046960,
PSME_00046983, PSME_00046987, PSME_00047017, PSME_00047018, PSME_00047027, PSME_00047029, PSME_00047032, PSME_00047034, PSME_00047056, PSME_00047061, PSME_00047081, PSME_00047087, PSME_00047090, PSME_00047094, PSME_00047105, PSME_00047106, PSME_00047109, PSME_00047125, PSME_00047132, PSME_00047134, PSME_00047166, PSME_00047176, PSME_00047177, PSME_00047209, PSME_00047214,
PSME_00047234, PSME_00047244, PSME_00047248, PSME_00047253, PSME_00047257, PSME_00047264, PSME_00047265, PSME_00047280, PSME_00047294, PSME_00047304, PSME_00047314, PSME_00047361, PSME_00047371, PSME_00047375, PSME_00047378, PSME_00047384, PSME_00047422, PSME_00047425, PSME_00047427, PSME_00047433, PSME_00047438, PSME_00047442, PSME_00047480, PSME_00047502, PSME_00047519,
PSME_00047521, PSME_00047525, PSME_00047537, PSME_00047574, PSME_00047595, PSME_00047600, PSME_00047601, PSME_00047603, PSME_00047617, PSME_00047618, PSME_00047632, PSME_00047635, PSME_00047675, PSME_00047696, PSME_00047705, PSME_00047706, PSME_00047717, PSME_00047727, PSME_00047757, PSME_00047764, PSME_00047765, PSME_00047775, PSME_00047776, PSME_00047780, PSME_00047781,
PSME_00047790, PSME_00047802, PSME_00047804, PSME_00047830, PSME_00047832, PSME_00047854, PSME_00047862, PSME_00047866, PSME_00047871, PSME_00047872, PSME_00047890, PSME_00047899, PSME_00047903, PSME_00047913, PSME_00047951, PSME_00047960, PSME_00047968, PSME_00047969, PSME_00047970, PSME_00047971, PSME_00047985, PSME_00048005, PSME_00048007, PSME_00048008, PSME_00048010,
PSME_00048015, PSME_00048021, PSME_00048029, PSME_00048033, PSME_00048058, PSME_00048065, PSME_00048074, PSME_00048104, PSME_00048114, PSME_00048119, PSME_00048121, PSME_00048154, PSME_00048160, PSME_00048163, PSME_00048183, PSME_00048186, PSME_00048187, PSME_00048188, PSME_00048191, PSME_00048196, PSME_00048203, PSME_00048209, PSME_00048213, PSME_00048227, PSME_00048230,
PSME_00048233, PSME_00048235, PSME_00048245, PSME_00048254, PSME_00048258, PSME_00048264, PSME_00048265, PSME_00048273, PSME_00048275, PSME_00048288, PSME_00048291, PSME_00048300, PSME_00048307, PSME_00048309, PSME_00048332, PSME_00048335, PSME_00048349, PSME_00048350, PSME_00048351, PSME_00048390, PSME_00048396, PSME_00048408, PSME_00048437, PSME_00048455, PSME_00048458,
PSME_00048459, PSME_00048468, PSME_00048469, PSME_00048474, PSME_00048483, PSME_00048492, PSME_00048493, PSME_00048497, PSME_00048517, PSME_00048523, PSME_00048527, PSME_00048541, PSME_00048567, PSME_00048584, PSME_00048589, PSME_00048596, PSME_00048604, PSME_00048617, PSME_00048632, PSME_00048643, PSME_00048651, PSME_00048658, PSME_00048659, PSME_00048671, PSME_00048672,
PSME_00048674, PSME_00048678, PSME_00048684, PSME_00048685, PSME_00048687, PSME_00048689, PSME_00048692, PSME_00048699, PSME_00048731, PSME_00048736, PSME_00048756, PSME_00048773, PSME_00048797, PSME_00048798, PSME_00048807, PSME_00048813, PSME_00048821, PSME_00048847, PSME_00048850, PSME_00048854, PSME_00048856, PSME_00048871, PSME_00048878, PSME_00048882, PSME_00048884,
PSME_00048906, PSME_00048907, PSME_00048910, PSME_00048923, PSME_00048924, PSME_00048932, PSME_00048955, PSME_00048986, PSME_00048989, PSME_00048992, PSME_00049011, PSME_00049027, PSME_00049029, PSME_00049034, PSME_00049035, PSME_00049048, PSME_00049073, PSME_00049090, PSME_00049092, PSME_00049106, PSME_00049107, PSME_00049108, PSME_00049147, PSME_00049188, PSME_00049195,
PSME_00049206, PSME_00049217, PSME_00049276, PSME_00049279, PSME_00049287, PSME_00049293, PSME_00049301, PSME_00049310, PSME_00049312, PSME_00049315, PSME_00049327, PSME_00049339, PSME_00049370, PSME_00049428, PSME_00049438, PSME_00049451, PSME_00049457, PSME_00049469, PSME_00049475, PSME_00049486, PSME_00049487, PSME_00049490, PSME_00049500, PSME_00049504, PSME_00049505,
PSME_00049513, PSME_00049514, PSME_00049545, PSME_00049566, PSME_00049574, PSME_00049575, PSME_00049586, PSME_00049593, PSME_00049610, PSME_00049612, PSME_00049629, PSME_00049634, PSME_00049643, PSME_00049651, PSME_00049652, PSME_00049659, PSME_00049660, PSME_00049684, PSME_00049691, PSME_00049697, PSME_00049700, PSME_00049714, PSME_00049726, PSME_00049738, PSME_00049743,
PSME_00049747, PSME_00049774, PSME_00049775, PSME_00049788, PSME_00049800, PSME_00049814, PSME_00049830, PSME_00049831, PSME_00049845, PSME_00049857, PSME_00049866, PSME_00049876, PSME_00049892, PSME_00049913, PSME_00049928, PSME_00049931, PSME_00049937, PSME_00049943, PSME_00049950, PSME_00049964, PSME_00049973, PSME_00049979, PSME_00049983, PSME_00049991, PSME_00050010,
PSME_00050015, PSME_00050019, PSME_00050038, PSME_00050047, PSME_00050056, PSME_00050086, PSME_00050089, PSME_00050111, PSME_00050129, PSME_00050132, PSME_00050146, PSME_00050154, PSME_00050163, PSME_00050168, PSME_00050174, PSME_00050177, PSME_00050209, PSME_00050214, PSME_00050219, PSME_00050224, PSME_00050230, PSME_00050241, PSME_00050242, PSME_00050253, PSME_00050267,
PSME_00050272, PSME_00050277, PSME_00050283, PSME_00050284, PSME_00050296, PSME_00050306, PSME_00050317, PSME_00050341, PSME_00050361, PSME_00050390, PSME_00050395, PSME_00050396, PSME_00050412, PSME_00050414, PSME_00050418, PSME_00050423, PSME_00050424, PSME_00050425, PSME_00050429, PSME_00050444, PSME_00050445, PSME_00050446, PSME_00050450, PSME_00050457, PSME_00050459,
PSME_00050475, PSME_00050490, PSME_00050504, PSME_00050506, PSME_00050514, PSME_00050515, PSME_00050522, PSME_00050524, PSME_00050526, PSME_00050554, PSME_00050562, PSME_00050564, PSME_00050567, PSME_00050572, PSME_00050574, PSME_00050579, PSME_00050584, PSME_00050586, PSME_00050604, PSME_00050609, PSME_00050618, PSME_00050619, PSME_00050669, PSME_00050694, PSME_00050703,
PSME_00050707, PSME_00050712, PSME_00050717, PSME_00050720, PSME_00050721, PSME_00050732, PSME_00050750, PSME_00050755, PSME_00050760, PSME_00050764, PSME_00050770, PSME_00050775, PSME_00050779, PSME_00050781, PSME_00050785, PSME_00050791, PSME_00050793, PSME_00050817, PSME_00050823, PSME_00050849, PSME_00050857, PSME_00050864, PSME_00050891, PSME_00050892, PSME_00050901,
PSME_00050904, PSME_00050914, PSME_00050945, PSME_00050946, PSME_00050955, PSME_00050956, PSME_00050961, PSME_00050963, PSME_00050972, PSME_00050973, PSME_00050974, PSME_00050982, PSME_00050999, PSME_00051002, PSME_00051003, PSME_00051004, PSME_00051007, PSME_00051010, PSME_00051020, PSME_00051030, PSME_00051035, PSME_00051036, PSME_00051037, PSME_00051048, PSME_00051050,
PSME_00051056, PSME_00051060, PSME_00051067, PSME_00051078, PSME_00051121, PSME_00051138, PSME_00051140, PSME_00051145, PSME_00051164, PSME_00051170, PSME_00051183, PSME_00051189, PSME_00051199, PSME_00051203, PSME_00051209, PSME_00051213, PSME_00051223, PSME_00051229, PSME_00051250, PSME_00051255, PSME_00051261, PSME_00051276, PSME_00051277, PSME_00051282, PSME_00051294,
PSME_00051305, PSME_00051308, PSME_00051318, PSME_00051327, PSME_00051333, PSME_00051338, PSME_00051349, PSME_00051365, PSME_00051367, PSME_00051391, PSME_00051400, PSME_00051409, PSME_00051443, PSME_00051483, PSME_00051496, PSME_00051502, PSME_00051514, PSME_00051527, PSME_00051546, PSME_00051561, PSME_00051566, PSME_00051575, PSME_00051603, PSME_00051613, PSME_00051627,
PSME_00051638, PSME_00051654, PSME_00051655, PSME_00051663, PSME_00051674, PSME_00051685, PSME_00051698, PSME_00051700, PSME_00051703, PSME_00051706, PSME_00051710, PSME_00051713, PSME_00051723, PSME_00051729, PSME_00051752, PSME_00051762, PSME_00051769, PSME_00051771, PSME_00051784, PSME_00051785, PSME_00051803, PSME_00051812, PSME_00051838, PSME_00051839, PSME_00051846,
PSME_00051855, PSME_00051856, PSME_00051866, PSME_00051871, PSME_00051878, PSME_00051879, PSME_00051881, PSME_00051885, PSME_00051886, PSME_00051890, PSME_00051897, PSME_00051899, PSME_00051913, PSME_00051915, PSME_00051916, PSME_00051922, PSME_00051925, PSME_00051933, PSME_00051947, PSME_00051953, PSME_00051961, PSME_00051962, PSME_00051965, PSME_00051970, PSME_00051974,
PSME_00051976, PSME_00051978, PSME_00051983, PSME_00051984, PSME_00052001, PSME_00052002, PSME_00052023, PSME_00052027, PSME_00052037, PSME_00052040, PSME_00052042, PSME_00052051, PSME_00052054, PSME_00052065, PSME_00052074, PSME_00052077, PSME_00052093, PSME_00052101, PSME_00052110, PSME_00052115, PSME_00052116, PSME_00052122, PSME_00052126, PSME_00052129, PSME_00052134,
PSME_00052135, PSME_00052161, PSME_00052167, PSME_00052169, PSME_00052185, PSME_00052195, PSME_00052196, PSME_00052197, PSME_00052211, PSME_00052223, PSME_00052235, PSME_00052239, PSME_00052254, PSME_00052276, PSME_00052280, PSME_00052287, PSME_00052288, PSME_00052313, PSME_00052342, PSME_00052347, PSME_00052355, PSME_00052356, PSME_00052373, PSME_00052380, PSME_00052390,
PSME_00052402, PSME_00052413, PSME_00052423, PSME_00052445, PSME_00052447, PSME_00052471, PSME_00052478, PSME_00052479, PSME_00052496, PSME_00052502, PSME_00052503, PSME_00052507, PSME_00052519, PSME_00052524, PSME_00052525, PSME_00052533, PSME_00052536, PSME_00052556, PSME_00052557, PSME_00052566, PSME_00052578, PSME_00052585, PSME_00052620, PSME_00052639, PSME_00052651,
PSME_00052658, PSME_00052674, PSME_00052675, PSME_00052688, PSME_00052690, PSME_00052691, PSME_00052696, PSME_00052698, PSME_00052700, PSME_00052701, PSME_00052714, PSME_00052719, PSME_00052730, PSME_00052734, PSME_00052744, PSME_00052751, PSME_00052781, PSME_00052789, PSME_00052791, PSME_00052801, PSME_00052802, PSME_00052812, PSME_00052876, PSME_00052880, PSME_00052883,
PSME_00052900, PSME_00052901, PSME_00052905, PSME_00052910, PSME_00052918, PSME_00052937, PSME_00052954, PSME_00052979, PSME_00052992, PSME_00052994, PSME_00052997, PSME_00053009, PSME_00053010, PSME_00053014, PSME_00053018, PSME_00053021, PSME_00053024, PSME_00053033, PSME_00053042, PSME_00053043, PSME_00053045, PSME_00053047, PSME_00053050, PSME_00053053, PSME_00053067,
PSME_00053072, PSME_00053093, PSME_00053094, PSME_00053100, PSME_00053108, PSME_00053114, PSME_00053129, PSME_00053132, PSME_00053145, PSME_00053152, PSME_00053154, PSME_00053155, PSME_00053157, PSME_00053171, PSME_00053173, PSME_00053202, PSME_00053212, PSME_00053222, PSME_00053242, PSME_00053252, PSME_00053255, PSME_00053257, PSME_00053268, PSME_00053277, PSME_00053281,
PSME_00053292, PSME_00053295, PSME_00053308, PSME_00053310, PSME_00053320, PSME_00053322, PSME_00053328, PSME_00053345, PSME_00053355, PSME_00053363, PSME_00053366, PSME_00053369, PSME_00053378, PSME_00053385, PSME_00053388, PSME_00053396, PSME_00053400, PSME_00053420, PSME_00053427, PSME_00053428, PSME_00053444, PSME_00053448, PSME_00053450, PSME_00053451, PSME_00053452,
PSME_00053454, PSME_00053457, PSME_00053461, PSME_00053467, PSME_00053469, PSME_00053470, PSME_00053485, PSME_00053486, PSME_00053529, PSME_00053547, PSME_00053556, PSME_00053575, PSME_00053578, PSME_00053584, PSME_00053600, PSME_00053649, PSME_00053655, PSME_00053680, PSME_00053710, PSME_00053742, PSME_00053748, PSME_00053750, PSME_00053751, PSME_00053752, PSME_00053765,
PSME_00053774, PSME_00053775, PSME_00053776, PSME_00053783, PSME_00053786, PSME_00053833, PSME_00053840, PSME_00053855, PSME_00053860, PSME_00053873, PSME_00053878, PSME_00053882, PSME_00053884, PSME_00053885, PSME_00053899, PSME_00053903, PSME_00053904, PSME_00053919, PSME_00053948, PSME_00053959, PSME_00053962, PSME_00053970, PSME_00053977, PSME_00053991, PSME_00053993,
PSME_00053997, PSME_00054015, PSME_00054022, PSME_00054028, PSME_00054031, PSME_00054046, PSME_00054048, PSME_00054050, PSME_00054060, PSME_00054072, PSME_00054074, PSME_00054088, PSME_00054093, PSME_00054098, PSME_00054107, PSME_00054118, PSME_00054121, PSME_00054149, PSME_00054165, PSME_00054169, PSME_00054189, PSME_00054210, PSME_00054230, PSME_00054240, PSME_00054247,
PSME_00054252, PSME_00054265, PSME_00054273, PSME_00054275, PSME_00054284, PSME_00054297, PSME_00054301, PSME_00054337, PSME_00054352, PSME_00054354, PSME_00054359, PSME_00054365, PSME_00054371, PSME_00054372, PSME_00054391, PSME_00054392, PSME_00054395, PSME_00054400, PSME_00054404, PSME_00054411, PSME_00054418, PSME_00054431, PSME_00054439, PSME_00054446, PSME_00054448,
PSME_00054451, PSME_00054456, PSME_00054462, PSME_00054474, PSME_00054486, PSME_00054498, PSME_00054514, PSME_00054522, PSME_00054524, PSME_00054525, PSME_00054530, PSME_00054531, PSME_00054538, PSME_00054541, PSME_00054546, PSME_00054557, PSME_00054570, PSME_00054573, PSME_00054574, PSME_00054578, PSME_00054579, PSME_00054580, PSME_00054593, PSME_00054598, PSME_00054609,
PSME_00054611, PSME_00054612, PSME_00054616, PSME_00054621, PSME_00054624, PSME_00054633, PSME_00054636, PSME_00054654, PSME_00054663, PSME_00054678, PSME_00054681, PSME_00054682, PSME_00054683, PSME_00054707, PSME_00054714, PSME_00054728, PSME_00054735, PSME_00054741, PSME_00054748, PSME_00054763, PSME_00054766, PSME_00054767, PSME_00054771, PSME_00054772, PSME_00054774,
PSME_00054777, PSME_00054779, PSME_00054781, PSME_00054782, PSME_00054805, PSME_00054828, PSME_00054831, PSME_00054834, PSME_00054836, PSME_00054840, PSME_00054844, PSME_00054871, PSME_00054894, PSME_00054903, PSME_00054910, PSME_00054917, PSME_00054929, PSME_00054933, PSME_00054934, PSME_00054946, PSME_00054953, PSME_00054955, PSME_00054958, PSME_00054961, PSME_00054970,
PSME_00054974, PSME_00054977, PSME_00054982, PSME_00054988, PSME_00054994, PSME_00055012, PSME_00055032, PSME_00055035, PSME_00055042, PSME_00055065, PSME_00055067, PSME_00055083, PSME_00055085, PSME_00055123, PSME_00055138, PSME_00055150, PSME_00055151, PSME_00055155, PSME_00055167, PSME_00055178, PSME_00055179, PSME_00055180, PSME_00055210, PSME_00055214, PSME_00055217,
PSME_00055232, PSME_00055237, PSME_00055251, PSME_00055271, PSME_00055290, PSME_00055309, PSME_00055314, PSME_00055318, PSME_00055339, PSME_00055354, PSME_00055355, PSME_00055368, PSME_00055424, PSME_00055441, PSME_00055442, PSME_00055463, PSME_00055467, PSME_00055476, PSME_00055480, PSME_00055483, PSME_00055487, PSME_00055489, PSME_00055490, PSME_00055498, PSME_00055513,
PSME_00055528, PSME_00055529, PSME_00055550, PSME_00055564, PSME_00055565, PSME_00055566, PSME_00055576, PSME_00055582, PSME_00055584, PSME_00055588, PSME_00055601, PSME_00055611, PSME_00055625, PSME_00055630, PSME_00055631, PSME_00055650, PSME_00055651, PSME_00055657, PSME_00055658, PSME_00055667, PSME_00055671, PSME_00055673, PSME_00055675, PSME_00055685, PSME_00055686,
PSME_00055688, PSME_00055691, PSME_00055696, PSME_00055700, PSME_00055718, PSME_00055724, PSME_00055726, PSME_00055727, PSME_00055769, PSME_00055780, PSME_00055781, PSME_00055782, PSME_00055783, PSME_00055785, PSME_00055786, PSME_00055792, PSME_00055803, PSME_00055819, PSME_00055820, PSME_00055830, PSME_00055833, PSME_00055840, PSME_00055856, PSME_00055857, PSME_00055860,
PSME_00055873, PSME_00055875, PSME_00055876, PSME_00055896, PSME_00055912, PSME_00055915, PSME_00055916, PSME_00055919, PSME_00055920, PSME_00055925, PSME_00055926, PSME_00055928, PSME_00055959, PSME_00055967, PSME_00055971, PSME_00055982, PSME_00055990, PSME_00056003, PSME_00056012, PSME_00056019, PSME_00056028, PSME_00056045, PSME_00056046, PSME_00056054, PSME_00056055,
PSME_00056059, PSME_00056069, PSME_00056091, PSME_00056092, PSME_00056120, PSME_00056166, PSME_00056175, PSME_00056189, PSME_00056197, PSME_00056244, PSME_00056252, PSME_00056253, PSME_00056263, PSME_00056264, PSME_00056265, PSME_00056275, PSME_00056279, PSME_00056289, PSME_00056290, PSME_00056297, PSME_00056301, PSME_00056315, PSME_00056318, PSME_00056335, PSME_00056357,
PSME_00056365, PSME_00056366, PSME_00056382, PSME_00056393, PSME_00056396, PSME_00056426, PSME_00056442, PSME_00056448, PSME_00056450, PSME_00056454, PSME_00056486, PSME_00056493, PSME_00056504, PSME_00056513, PSME_00056518, PSME_00056521, PSME_00056526, PSME_00056530, PSME_00056536, PSME_00056544, PSME_00056552, PSME_00056555, PSME_00056572, PSME_00056579, PSME_00056586,
PSME_00056618, PSME_00056634, PSME_00056637, PSME_00056648, PSME_00056650, PSME_00056654, PSME_00056662, PSME_00056668, PSME_00056671, PSME_00056674, PSME_00056689, PSME_00056708, PSME_00056729, PSME_00056731, PSME_00056737, PSME_00056739, PSME_00056750, PSME_00056758, PSME_00056766, PSME_00056770, PSME_00056778, PSME_00056799, PSME_00056804, PSME_00056809, PSME_00056816,
PSME_00056817, PSME_00056820, PSME_00056824, PSME_00056829, PSME_00056830, PSME_00056837, PSME_00056851, PSME_00056856, PSME_00056858, PSME_00056867, PSME_00056873, PSME_00056876, PSME_00056879, PSME_00056889, PSME_00056900, PSME_00056912, PSME_00056935, PSME_00056936, PSME_00056943, PSME_00056948, PSME_00056956, PSME_00056958, PSME_00056964, PSME_00056968, PSME_00056976,
PSME_00056983, PSME_00056987, PSME_00056999, PSME_00057001, PSME_00057006, PSME_00057013, PSME_00057024, PSME_00057032, PSME_00057041, PSME_00057043, PSME_00057044, PSME_00057055, PSME_00057066, PSME_00057089, PSME_00057097, PSME_00057123, PSME_00057132, PSME_00057146, PSME_00057152, PSME_00057188, PSME_00057208, PSME_00057210, PSME_00057212, PSME_00057216, PSME_00057223,
PSME_00057229, PSME_00057243, PSME_00057248, PSME_00057264

Regulon: PSME_00042322 targets
